Flavobacterium_frigidarium_S25_bc21_testmultiplegenomes (TheMEMOLab/SalmonMicrobialGenomeAtlas_SMGA): Squalene and cholesterol synthesis
Organism: Flavobacterium frigidarium
5 reactions and 4 genes.

reaction | equation | compartment | EC | gene rule | PMID
Hydroxymethylglutaryl CoA synthase | CoA + H+ + Hydroxymethylglutaryl-CoA ⇌ Acetoacetyl-CoA + Acetyl-CoA + H2O | cytosol | 2.3.3.10 | - | -
Mevalonate Kinase (ATP) Cytosol | ATP + (R)-mevalonate → (R)-5-phosphonatomevalonate(3-) + ADP + H+ | cytosol | - | Flavobacterium_frigidarium_S25_bc21__testmultiplegenomes.RAST.CDS.1286 | -
Phosphomevalonate Kinase, Cytosol | (R)-5-phosphonatomevalonate(3-) + ATP → (R)-5-Diphosphomevalonate + ADP | cytosol | - | Flavobacterium_frigidarium_S25_bc21__testmultiplegenomes.RAST.CDS.1324 | -
Diphosphomevalonate Decarboxylase, Cytosol | (R)-5-Diphosphomevalonate + ATP → ADP + CO2 + Isopentenyl diphosphate + phosphate | cytosol | - | Flavobacterium_frigidarium_S25_bc21__testmultiplegenomes.RAST.CDS.1321 | -
Isopentenyl-Diphosphate D-Isomerase | Isopentenyl diphosphate ⇌ Dimethylallyl diphosphate | cytosol | 5.3.3.2 | Flavobacterium_frigidarium_S25_bc21__testmultiplegenomes.RAST.CDS.1046 | -

Genes: Flavobacterium_frigidarium_S25_bc21__testmultiplegenomes.RAST.CDS.1321, Flavobacterium_frigidarium_S25_bc21__testmultiplegenomes.RAST.CDS.1046, Flavobacterium_frigidarium_S25_bc21__testmultiplegenomes.RAST.CDS.1286, Flavobacterium_frigidarium_S25_bc21__testmultiplegenomes.RAST.CDS.1324